Organism: Brachypodium distachyon
Source: MapMan bin assignment (PLAZA 5.0)

Component (1):
LOC100842311

Component MSH3 (1):
LOC100824247

Component MSH6 (1):
- LOC100821236 (DNA mismatch repair protein MSH6)

Component MSH7 (1):
- LOC100837570 (DNA mismatch repair protein MSH7)

MapMan bin: DNA damage response > mismatch repair (MMR) > MSH2-x mismatch repair heterodimer components
Identifier: 14.7.1
Parent bin: DNA damage response > mismatch repair (MMR)
Child terms with annotated genes: DNA damage response > mismatch repair (MMR) > MSH2-x mismatch repair heterodimer components > component MSH2 (1); DNA damage response > mismatch repair (MMR) > MSH2-x mismatch repair heterodimer components > component MSH3 (1); DNA damage response > mismatch repair (MMR) > MSH2-x mismatch repair heterodimer components > component MSH6 (1); DNA damage response > mismatch repair (MMR) > MSH2-x mismatch repair heterodimer components > component MSH7 (1)
